# Fluorobenzoate degradation - Comamonas flocculans
KEGG pathway cof00364
Organism: Comamonas flocculans (Prokaryotes > Bacteria > Betaproteobacteria > Comamonas)
The steps and any description are KEGG's general ones. This genome's genes are matched to them by orthology.
Class: Metabolism > Xenobiotics biodegradation and metabolism

Reactions:
5-Fluoromuconolactone => 2-Maleylacetate. 5-Fluoromuconolactone + H2O <=> 2-Maleylacetate + Hydrofluoric acid (R08120, EC 3.1.1.45). Catalysed by carboxymethylenebutenolidase: FOZ74_03825, FOZ74_08620.
4-Fluoromuconolactone => 2-Maleylacetate. 4-Fluoromuconolactone + H2O <=> 2-Maleylacetate + Hydrofluoric acid (R08121, EC 3.1.1.45). Catalysed by carboxymethylenebutenolidase: FOZ74_03825, FOZ74_08620.
